One subsystem of AGORA2 Bacteroides pyogenes DSM20611, a genome-scale metabolic model of Bacteroides pyogenes DSM20611, version 2.01: 17 reactions and 19 genes.

- L-aspartate + ATP => 4-Phospho-L-aspartate + ADP in the cytosol. aspartate kinase, irreversible, encoded by (g.207059.CDS.2906 or g.207059.CDS.1244) or g.207059.CDS.651.
- L-Aspartate 4-semialdehyde + NADP+ + phosphate <=> 4-Phospho-L-aspartate + H+ + NADPH in the cytosol. aspartate-semialdehyde dehydrogenase (EC 1.2.1.11), encoded by g.207059.CDS.2273 or g.207059.CDS.2273.
- Choline sulfate + H2O => Choline + H+ + sulfate in the cytosol. Choline sulfate sulfohydrolase (EC 3.1.6.6), encoded by g.207059.CDS.2681.
- L-homoserine + NAD+ <=> L-Aspartate 4-semialdehyde + H+ + NADH in the cytosol. homoserine dehydrogenase (NADH) (EC 1.1.1.3), encoded by g.207059.CDS.1244 or g.207059.CDS.1244.
- L-homoserine + NADP+ <=> L-Aspartate 4-semialdehyde + H+ + NADPH in the cytosol. homoserine dehydrogenase (NADPH) (EC 1.1.1.3), encoded by g.207059.CDS.1244 or g.207059.CDS.1244.
- 3-Phospho-D-glycerate + NAD+ <=> 3-phosphonatooxypyruvate(3-) + H+ + NADH in the cytosol. 3-Phospho-D-glycerateNAD+ 2-oxidoreductase (EC 1.1.1.95), encoded by g.207059.CDS.3168 or g.207059.CDS.1922.
- 3-phosphonatooxypyruvate(3-) + L-glutamate => 2-Oxoglutarate + O-Phospho-L-serine in the cytosol. Phosphoserine Transaminase (EC 2.6.1.52), encoded by g.207059.CDS.1031.
- H2O + O-Phospho-L-serine => phosphate + L-serine in the cytosol. Phosphoserine Phosphatase (L-Serine) (EC 3.1.3.3), encoded by g.207059.CDS.2239.
- L-serine + 5,6,7,8-Tetrahydrofolate <=> Glycine + H2O + 5,10-Methylenetetrahydrofolate in the cytosol. Glycine Hydroxymethyltransferase, Reversible (EC 2.1.2.1), encoded by g.207059.CDS.2916.
- Glycine + H+ + Lipoylprotein => S-Aminomethyldihydrolipoylprotein + CO2 in the cytosol. glycine-cleavage complex (EC 1.4.4.2), encoded by g.207059.CDS.1238.
- S-Aminomethyldihydrolipoylprotein + 5,6,7,8-Tetrahydrofolate => Dihydrolipolprotein + 5,10-Methylenetetrahydrofolate + Ammonium in the cytosol. glycine cleavage complex (EC 2.1.2.10), encoded by (g.207059.CDS.2779 and g.207059.CDS.2490) or g.207059.CDS.779.
- Dihydrolipolprotein + NAD+ => H+ + Lipoylprotein + NADH in the cytosol. glycine-cleavage complex (EC 1.8.1.4), encoded by g.207059.CDS.1445 or (g.207059.CDS.2490 and g.207059.CDS.1238) or (unknown gene and g.207059.CDS.2490 and unknown gene).
- Acetyl-CoA + Glycine <=> L-2-amino-3-oxobutanoic acid + CoA in the cytosol. glycine C-acetyltransferase (EC 2.3.1.29), encoded by g.207059.CDS.2131.
- H2O + O-phosphonato-L-homoserine(2-) => phosphate + L-threonine in the cytosol. Threonine Synthase (EC 4.2.3.1), encoded by g.207059.CDS.208.
- L-threonine => Acetaldehyde + Glycine in the cytosol. Threonine aldolase, encoded by g.207059.CDS.1500.
- NAD+ + L-threonine => L-2-amino-3-oxobutanoic acid + H+ + NADH in the cytosol. L-threonine dehydrogenase (EC 1.1.1.103), encoded by g.207059.CDS.2194 or g.207059.CDS.2194.
- L-threonine => 2-Oxobutanoate + Ammonium in the cytosol. L-Threonine Deaminase (EC 4.3.1.19), no gene assigned.

Genes: g.207059.CDS.2273, g.207059.CDS.2906, g.207059.CDS.1244, g.207059.CDS.651, g.207059.CDS.2681, g.207059.CDS.1238, g.207059.CDS.2779, g.207059.CDS.2490, g.207059.CDS.779, g.207059.CDS.1445, g.207059.CDS.2916, g.207059.CDS.2131, g.207059.CDS.3168, g.207059.CDS.1922, g.207059.CDS.1031, g.207059.CDS.2239, g.207059.CDS.1500, g.207059.CDS.2194, g.207059.CDS.208

Subsystem: Glycine, serine, alanine, and threonine metabolism